Pathway: Carbon fixation in photosynthetic organisms - Methanonatronarchaeum sp. AMET-Sl
KEGG pathway meae00710
Organism: Methanonatronarchaeum sp. AMET-Sl (Prokaryotes > Archaea > Methanobacteriota > Methanonatronarchaeum)
Derived from the reference map by orthology, which does not show that the pathway is active here.
Class: Metabolism > Energy metabolism

[CAM (Crassulacean acid metabolism), dark (module M00168, complete in this genome)]
Step 1: Phosphoenolpyruvate + CO2 => Oxaloacetate. Orthophosphate + Oxaloacetate <=> H2O + Phosphoenolpyruvate + CO2 (R00345, EC 4.1.1.31). Catalysed by phosphoenolpyruvate carboxylase: ppcA (QEN48_00740).
Step 2: Oxaloacetate => (S)-Malate. (S)-Malate + NAD+ <=> Oxaloacetate + NADH + H+ (R00342, EC 1.1.1.37). Catalysed by malate dehydrogenase: QEN48_07035.

[Further reactions]
CO2 + D-Ribulose 1,5-bisphosphate => 3-Phospho-D-glycerate. D-Ribulose 1,5-bisphosphate + CO2 + H2O <=> 2 3-Phospho-D-glycerate (R00024, EC 4.1.1.39). Catalysed by ribulose-bisphosphate carboxylase large chain: QEN48_06705.
3-Phospho-D-glycerate => 3-Phospho-D-glyceroyl phosphate. ATP + 3-Phospho-D-glycerate <=> ADP + 3-Phospho-D-glyceroyl phosphate (R01512, EC 2.7.2.3). Catalysed by phosphoglycerate kinase: pgk (QEN48_02325).
3-Phospho-D-glyceroyl phosphate => D-Glyceraldehyde 3-phosphate. D-Glyceraldehyde 3-phosphate + Orthophosphate + NAD+ <=> 3-Phospho-D-glyceroyl phosphate + NADH + H+ (R01061, EC 1.2.1.59). Catalysed by glyceraldehyde-3-phosphate dehydrogenase (NAD(P)+) (phosphorylating): QEN48_06315.
3-Phospho-D-glyceroyl phosphate => D-Glyceraldehyde 3-phosphate. D-Glyceraldehyde 3-phosphate + Orthophosphate + NADP+ <=> 3-Phospho-D-glyceroyl phosphate + NADPH + H+ (R01063, EC 1.2.1.59). Catalysed by glyceraldehyde-3-phosphate dehydrogenase (NAD(P)+) (phosphorylating): QEN48_06315.
D-Glyceraldehyde 3-phosphate <=> Glycerone phosphate (R01015, EC 5.3.1.1). Catalysed by triosephosphate isomerase (TIM): tpiA (QEN48_00510).
D-Ribose 5-phosphate <=> D-Ribulose 5-phosphate (R01056, EC 5.3.1.6). Catalysed by ribose 5-phosphate isomerase A: rpiA (QEN48_01540).

[Modules complete in this genome]
CAM (Crassulacean acid metabolism), dark (M00168)
